AMP biosynthesis via salvage pathway in Pseudoramibacter alactolyticus ATCC 23263

Class: Purine metabolism. Proteins placed by automatic annotation (unreviewed entries).

Sub-pathway: AMP from ADP
Step 1 of 1: adenylate kinase (EC 2.7.4.3). Genes: adk (HMP0721_1490, E6MHK5)
  AMP + ATP = 2 ADP [RHEA:12973]

Sub-pathway: AMP from adenine
Step 1 of 1: adenine phosphoribosyltransferase (EC 2.4.2.7). Genes: apt (HMP0721_0412, E6MEH9)
  AMP + diphosphate = 5-phospho-alpha-D-ribose 1-diphosphate + adenine [RHEA:16609]
